One subsystem of EMBL GEMs Leptospira noguchii serovar Panama str CZ214, a genome-scale metabolic model of Leptospira noguchii serovar Panama str CZ214: 26 reactions and 13 genes.
The model file names no subsystems; reactions are grouped by the subsystem or pathway that their identifiers have in BiGG, VMH, KEGG or MetaCyc, so a group may be only a fragment of its pathway.

1. Acetoacetate transport via proton symport
   Acetoacetate [extracellular space] + H+ [extracellular space] <-> Acetoacetate [cytosol] + H+ [cytosol]

2. Acetaldehyde reversible transport
   Acetaldehyde [extracellular space] <-> Acetaldehyde [cytosol]
   Genes: none (spontaneous)

3. L alanine reversible transport via proton symport
   L-Alanine [extracellular space] + H+ [extracellular space] <-> L-Alanine [cytosol] + H+ [cytosol]
   Genes: WP_017214404.1

4. Alanine-Sodium symporter
   L-Alanine [extracellular space] + Sodium [extracellular space] -> L-Alanine [cytosol] + Sodium [cytosol]
   Genes: WP_017214404.1

5. Benzoate transport (diffusion)
   Benzoate [extracellular space] <-> Benzoate [cytosol]
   Genes: none (spontaneous)

6. CO2 transporter via diffusion
   CO2 [extracellular space] <-> CO2 [cytosol]
   Genes: none (spontaneous)

7. Ethanolamine transport via diffusion  extracellular
   Ethanolamine [extracellular space] <-> Ethanolamine [cytosol]

8. D-glucose transport in via proton symport
   D-Glucose [extracellular space] + H+ [extracellular space] -> D-Glucose [cytosol] + H+ [cytosol]
   Genes: WP_017214063.1

9. Glyceraldehyde facilitated diffusion
   D-Glyceraldehyde [extracellular space] <-> D-Glyceraldehyde [cytosol]
   Genes: WP_017214106.1

10. Glycerol transport via channel
   Glycerol [cytosol] <-> Glycerol [extracellular space]
   Genes: WP_017214106.1

11. Glycine reversible transport via proton symport
   Glycine [extracellular space] + H+ [extracellular space] <-> Glycine [cytosol] + H+ [cytosol]
   Genes: WP_017214404.1

12. H2O transport via diffusion
   H2O [extracellular space] <-> H2O [cytosol]
   Genes: none (spontaneous)

13. H2St
   Hydrogen sulfide [extracellular space] <-> Hydrogen sulfide [cytosol]
   Genes: none (spontaneous)

14. Potassium reversible transport  via proton symport
   H+ [extracellular space] + Potassium [extracellular space] -> H+ [cytosol] + Potassium [cytosol]
   Genes: WP_017215008.1 or WP_020980550.1

15. Lactose transport via proton symport
   H+ [extracellular space] + Lactose [extracellular space] <-> H+ [cytosol] + Lactose [cytosol]

16. Melibiose transport in via symport
   H+ [extracellular space] + Melibiose [extracellular space] -> H+ [cytosol] + Melibiose [cytosol]

17. Sodium proton antiporter  HNA is 11
   Sodium [cytosol] + H+ [extracellular space] -> H+ [cytosol] + Sodium [extracellular space]
   Genes: WP_002178534.1 or WP_002179259.1

18. Ammonia reversible transport
   Ammonium [extracellular space] <-> Ammonium [cytosol]
   Genes: WP_020981035.1 or WP_036057335.1 (can also be spontaneous)

19. O2 transport  diffusion
   O2 [extracellular space] <-> O2 [cytosol]
   Genes: none (spontaneous)

20. Phosphate reversible transport via symport
   H+ [extracellular space] + Phosphate [extracellular space] <-> H+ [cytosol] + Phosphate [cytosol]
   Genes: WP_017214758.1

21. L proline reversible transport via proton symport
   H+ [extracellular space] + L-Proline [extracellular space] <-> H+ [cytosol] + L-Proline [cytosol]
   Genes: WP_017213493.1

22. Na+/Proline-L symporter
   Sodium [extracellular space] + L-Proline [extracellular space] -> Sodium [cytosol] + L-Proline [cytosol]
   Genes: WP_017215447.1

23. Putrescine transport in via proton symport, reversible
   H+ [extracellular space] + Putrescine [extracellular space] -> H+ [cytosol] + Putrescine [cytosol]

24. Spermidine transport out via proton antiport
   Spermidine [cytosol] + H+ [extracellular space] -> H+ [cytosol] + Spermidine [extracellular space]
   Genes: WP_017215736.1

25. Urea transport via facilitate diffusion
   Urea [extracellular space] <-> Urea [cytosol]
   Genes: WP_017214106.1

26. Xanthosine transport in via proton symport
   H+ [extracellular space] + Xanthosine [extracellular space] <-> H+ [cytosol] + Xanthosine [cytosol]

Subsystem: Transport, extracellular